Organism: Lophiostoma macrostomum CBS 122681. Proteins placed by automatic annotation (unreviewed entries).

Sub-pathway: (4-hydroxyphenyl)pyruvate from prephenate (NADP(+) route)
Step 1 of 1: prephenate dehydrogenase (NADP(+)) (EC 1.3.1.13). Genes: K491DRAFT_693808 (A0A6A6T3C2)
  prephenate + NADP(+) = 3-(4-hydroxyphenyl)pyruvate + CO2 + NADPH [RHEA:21640]

Pathway: L-tyrosine biosynthesis (amino-acid biosynthesis) in Lophiostoma macrostomum CBS 122681.
